Organism: Alcaligenes pakistanensis. Proteins placed by automatic annotation (unreviewed entries).

Member: tRNA (guanine(46)-N(7))-methyltransferase (EC 2.1.1.33). Genes: trmB (GCM10010096_12490, A0A8H9IK69)
  guanosine(46) in tRNA + S-adenosyl-L-methionine = N(7)-methylguanosine(46) in tRNA + S-adenosyl-L-homocysteine [RHEA:42708]

Pathway: N(7)-methylguanine-tRNA biosynthesis (trna modification) in Alcaligenes pakistanensis.
